Lipoprotein biosynthesis (diacylglyceryl transfer) in Halospina denitrificans

Class: Protein modification. Proteins placed by automatic annotation (unreviewed entries).

Member: phosphatidylglycerol--prolipoprotein diacylglyceryl transferase (EC 2.5.1.145). Genes: lgt (DES49_2823, A0A4R7JIW8)
  L-cysteinyl-[prolipoprotein] + a 1,2-diacyl-sn-glycero-3-phospho-(1'-sn-glycerol) = an S-1,2-diacyl-sn-glyceryl-L-cysteinyl-[prolipoprotein] + sn-glycerol 1-phosphate + H(+) [RHEA:56712]
